Pentose phosphate pathway in Mycobacterium talmoniae

Class: Carbohydrate degradation. Proteins placed by automatic annotation (unreviewed entries).

Sub-pathway: D-ribose 5-phosphate from D-ribulose 5-phosphate (non-oxidative stage)
Step 1 of 1: ribose-5-phosphate isomerase (EC 5.3.1.6). Genes: BKN37_24585 (A0A1S1N143)
  aldehydo-D-ribose 5-phosphate = D-ribulose 5-phosphate [RHEA:14657]

Sub-pathway: D-glyceraldehyde 3-phosphate and beta-D-fructose 6-phosphate from D-ribose 5-phosphate and D-xylulose 5-phosphate (non-oxidative stage)
Step 2 of 3: transaldolase (EC 2.2.1.2). Genes: tal (BKN37_22065, A0A1S1ND52), tal (BKN37_19445, A0A1S1NEU7)
  D-sedoheptulose 7-phosphate + D-glyceraldehyde 3-phosphate = D-erythrose 4-phosphate + beta-D-fructose 6-phosphate [RHEA:17053]

Sub-pathway: D-ribulose 5-phosphate from D-glucose 6-phosphate (oxidative stage)
Step 1 of 3: glucose-6-phosphate dehydrogenase (NADP(+)) (EC 1.1.1.49); glucose-6-phosphate dehydrogenase [NAD(P)(+)] (EC 1.1.1.363). Genes: zwf (BKN37_25135, A0A1S1MX63), zwf (BKN37_22060, A0A1S1NCN5), zwf (BKN37_19465, A0A1S1NHI5)
  D-glucose 6-phosphate + NADP(+) = 6-phospho-D-glucono-1,5-lactone + NADPH + H(+) [RHEA:15841]
Step 2 of 3: 6-phosphogluconolactonase (EC 3.1.1.31). Genes: pgl (BKN37_22050, A0A1S1ND03)
  6-phospho-D-glucono-1,5-lactone + H2O = 6-phospho-D-gluconate + H(+) [RHEA:12556]
Step 3 of 3: phosphogluconate dehydrogenase (NADP(+)-dependent, decarboxylating) (EC 1.1.1.44). Genes: BKN37_12210 (A0A1S1NMH0)
  6-phospho-D-gluconate + NADP(+) = D-ribulose 5-phosphate + CO2 + NADPH [RHEA:10116]
